Organism: Mus musculus (translated from human by orthology)
Evidence: text mining, prediction, high-throughput screens or automatic expansion of pathway diagrams; not curated as such by hand

Text-mined or predicted regulation:
Transcription factors without a cited paper, each regulates transcription of [this gene product]: Brf2, Cbx2, Foxo1, Foxp2, Gata1, Hif1a, Mycn, Ncoa2, Ncoa3, Onecut1, Pknox1, Runx2, Smad1, Sox11, Tead4, Twist1 [ReMap, DoRothEA confidence D]; Cebpa, Ctcf, Egr1, Foxa1, Foxp1, Stat1 [PAZAR, DoRothEA confidence D]; Esr1 [ARACNe-GTEx, PAZAR, DoRothEA confidence D]; Etv1 [ARACNe-GTEx, ReMap, DoRothEA confidence C]; Fos [HOCOMOCO, PAZAR, DoRothEA confidence C]; Fosl2 [HOCOMOCO, ReMap, DoRothEA confidence C]; Meis2 [JASPAR, ReMap, DoRothEA confidence C]; Tfap2c [PAZAR, ReMap, DoRothEA confidence B]

Target: Matn2
Identifier: O08746
Protein name: Matrilin-2